Thecc1EG007242 targets
Theobroma cacao, PlantRegMap

Method: promoter scan with the factor's binding motif, no further support

Genes with the motif in their promoter (124):
Thecc1EG000444, Thecc1EG001497, Thecc1EG001507, Thecc1EG001607, Thecc1EG001701, Thecc1EG002837, Thecc1EG002862, Thecc1EG003198, Thecc1EG004242, Thecc1EG004767, Thecc1EG005079, Thecc1EG005140, Thecc1EG005228, Thecc1EG005745, Thecc1EG005908, Thecc1EG006928, Thecc1EG007039, Thecc1EG007106, Thecc1EG007657, Thecc1EG008555, Thecc1EG009353, Thecc1EG009686, Thecc1EG010809, Thecc1EG011071, Thecc1EG011426,
Thecc1EG011596, Thecc1EG012009, Thecc1EG012134, Thecc1EG012972, Thecc1EG013067, Thecc1EG014365, Thecc1EG014610, Thecc1EG014616, Thecc1EG014633, Thecc1EG014702, Thecc1EG014703, Thecc1EG014704, Thecc1EG014705, Thecc1EG015372, Thecc1EG015451, Thecc1EG015473, Thecc1EG015508, Thecc1EG015509, Thecc1EG015592, Thecc1EG015616, Thecc1EG015676, Thecc1EG015868, Thecc1EG016051, Thecc1EG016866, Thecc1EG018696,
Thecc1EG019027, Thecc1EG019209, Thecc1EG019213, Thecc1EG019595, Thecc1EG019620, Thecc1EG019691, Thecc1EG019879, Thecc1EG019881, Thecc1EG020258, Thecc1EG020687, Thecc1EG020688, Thecc1EG020730, Thecc1EG021845, Thecc1EG022302, Thecc1EG022342, Thecc1EG022393, Thecc1EG022433, Thecc1EG022703, Thecc1EG022738, Thecc1EG022977, Thecc1EG024455, Thecc1EG024472, Thecc1EG024563, Thecc1EG024639, Thecc1EG025348,
Thecc1EG025706, Thecc1EG026326, Thecc1EG026330, Thecc1EG026454, Thecc1EG026596, Thecc1EG027379, Thecc1EG027551, Thecc1EG028733, Thecc1EG028827, Thecc1EG029654, Thecc1EG029786, Thecc1EG031854, Thecc1EG032177, Thecc1EG032400, Thecc1EG033452, Thecc1EG034102, Thecc1EG034150, Thecc1EG034158, Thecc1EG034256, Thecc1EG034281, Thecc1EG034428, Thecc1EG034655, Thecc1EG034702, Thecc1EG035060, Thecc1EG035121,
Thecc1EG035136, Thecc1EG035184, Thecc1EG036756, Thecc1EG036916, Thecc1EG036964, Thecc1EG037280, Thecc1EG037313, Thecc1EG037396, Thecc1EG037591, Thecc1EG037664, Thecc1EG037798, Thecc1EG038276, Thecc1EG039403, Thecc1EG041559, Thecc1EG042091, Thecc1EG042994, Thecc1EG043150, Thecc1EG043895, Thecc1EG044624, Thecc1EG045214, Thecc1EG045288, Thecc1EG045474, Thecc1EG045572, Thecc1EG046008
